EMBL GEMs Trabulsiella odontotermitis TbO2 3: genome-scale metabolic model of Trabulsiella odontotermitis TbO2 3
Built automatically with CarveMe from the RefSeq genome (Machado et al. 2018, PMID 30192979).

The model has 2584 reactions, 1621 metabolites and 1407 genes. Metabolites by compartment: cytosol 912, periplasm 401, extracellular space 308.
The model file names no subsystems; reactions are grouped by the subsystem or pathway that their identifiers have in BiGG, VMH, KEGG or MetaCyc, so a group may be only a fragment of its pathway.

Subsystems (reactions, genes):
- Exchange and demand reactions: 306, 0
- Transport, Inner Membrane: 277, 256
- Transport, Outer Membrane Porin: 251, 14
- Glycerophospholipid metabolism: 226, 27
- Cofactor and Prosthetic Group Biosynthesis: 186, 179
- Alternate Carbon Metabolism: 157, 163
- Nucleotide Salvage Pathway: 137, 92
- Cell Envelope Biosynthesis: 135, 58
- Transport: 103, 176
- Inorganic Ion Transport and Metabolism: 69, 66
- Membrane Lipid Metabolism: 63, 30
- Lipopolysaccharide Biosynthesis / Recycling: 61, 51
- Oxidative Phosphorylation: 59, 82
- Transport, extracellular: 58, 51
- Transport, Outer Membrane: 41, 28
- Arginine and proline metabolism: 37, 40
- Murein Recycling: 34, 35
- Glycolysis / Gluconeogenesis: 25, 42
- Purine and Pyrimidine Biosynthesis: 24, 24
- Tyrosine, Tryptophan, and Phenylalanine Metabolism: 21, 28
- Valine, leucine, and isoleucine metabolism: 16, 21
- Methionine Metabolism: 15, 17
- Threonine and Lysine Metabolism: 15, 25
- Citric Acid Cycle: 14, 20
- Cysteine Metabolism: 14, 31
- Reactions with no subsystem: 14, 14
- Histidine metabolism: 14, 14
- Pyruvate metabolism: 13, 18
- Nitrogen metabolism: 12, 18
- Glycine and Serine Metabolism: 12, 17
- Pentose phosphate pathway: 12, 19
- Murein Biosynthesis: 12, 11
- Alanine and Aspartate Metabolism: 9, 16
- Folate Metabolism: 9, 9
- 4 hydroxyphenylacetate catabolism: 8, 14
- Anaplerotic Reactions: 8, 10
- Glutamate metabolism: 6, 8
- Methylglyoxal Metabolism: 5, 11
- Fatty Acid Metabolism: 5, 5
- Glycine, serine and threonine metabolism: 4, 2
- Carbohydrates and related molecules: 4, 1
- Putative Transporters: 4, 5
- Aromatic Acid Breakdown: 3, 12
- Glycerolipid metabolism: 3, 5
- ATP-driven transport: 3, 16
- Fructose and mannose metabolism: 3, 2
- Glycine, serine, alanine, and threonine metabolism: 3, 3
- Glyoxylate Metabolism: 3, 5
- NAD Metabolism: 3, 1
- Phenylalanine metabolism: 3, 6
- Glycolysis: 2, 2
- Sulfur metabolism: 2, 3
- Alternate Carbon and Nitrogen source, Amines and Polyamines Metabolism: 2, 2
- Butanoate metabolism: 2, 3
- Aromatic Compounds Degradation, Toluene Pathway: 2, 1
- Nucleotides: 2, 1
- Nucleotide Metabolism: 2, 2
- Secondary transporters: 2, 3
- Phosphate and sulfur: 2, 1
- Energy Metabolism: 2, 2
- Starch and sucrose metabolism: 2, 2
- Central Metabolism: 2, 2
- Glyoxylate and dicarboxylate metabolism: 2, 2
- Tyrosine metabolism: 2, 4
- Oxidoreduction of electron transfer metabolites: 2, 14
- Biomass and maintenance functions: 2, 3
- Pyrimidine metabolism: 2, 2
- Amino Acid Metabolism: 2, 1
- Respiration: 2, 1
- Aromatic Compound degradation: 2, 1
- Benzoate degradation: 1, 2
- Urea cycle and metabolism of amino groups: 1, 1
- Fatty Acid Degradation: 1, 1
- Vitamins and Cofactor Biosynthesis: 1, 1
- Redox Metabolism: 1, 1
- ARG transport: 1, 2
- Cellulose Metabolism: 1, 0
- Other Amino Acid Metabolism: 1, 4
- Phenylacetyl-CoA pathway: 1, 3
- Iron uptake and metabolism: 1, 2
- Membrane bioenergetics: 1, 1
- Glutathione metabolism: 1, 1
- Polyprenyl Metabolism: 1, 1
- Nitrite metabolism: 1, 1
- ORN transport: 1, 4
- Vitamin B6 metabolism: 1, 1
- Raffinose Metabolism: 1, 1
- Alternate Carbon source: 1, 1
- Pentose and glucuronate interconversions: 1, 1
- PEP-dependent transporter: 1, 5
- SUCC transport: 1, 1
- FUM transport: 1, 3
- Cofactor and Prosthetic Group Metabolism: 1, 4
- Thiamine metabolism: 1, 0
- Tryptophan metabolism: 1, 4

Biomass reaction Biomass reaction: 0.000215957 10-Formyltetrahydrofolate + 0.497466 L-Alanine + 0.000215957 S-Adenosyl-L-methionine + 0.286451 L-Arginine + 0.233442 L-Asparagine + 0.233442 L-Aspartate + 52.4155 ATP + 0.00504062 Calcium + 0.00504062 Chloride + 0.000557809 Coenzyme A + 9.68419e-05 Co2+ + 0.129292 CTP + 0.000686609 Cu2+ + 0.0886878 L-Cysteine + 0.0253397 DATP + 0.0261638 DCTP + 0.0261638 DGTP + 0.0253397 DTTP + 0.000215957 Flavin adenine dinucleotide oxidized + 0.00650293 Fe2+ + 0.00756142 Fe3+ + 0.254849 L-Glutamine + 0.254849 L-Glutamate + 0.59329 Glycine + 0.208303 GTP + 47.0666 H2O + 0.0917461 L-Histidine + 0.281354 L-Isoleucine + 0.189029 Potassium + 0.436303 L-Leucine + 0.332324 L-Lysine + 0.148832 L-Methionine + 0.00840103 Magnesium + 0.000215957 5,10-Methylenetetrahydrofolate + 0.000669178 Mn2+ + 9.68419e-05 Menaquinol 8 + 0.00177318 Nicotinamide adenine dinucleotide + 0.000432883 Nicotinamide adenine dinucleotide phosphate + 0.179414 L-Phenylalanine + 0.214074 L-Proline + 0.000215957 Pyridoxal 5'-phosphate + 0.000215957 Riboflavin + 0.208977 L-Serine + 0.004201 Sulfate + 0.000215957 5,6,7,8-Tetrahydrofolate + 0.000215957 Thiamine diphosphate + 0.245675 L-Threonine + 0.0550478 L-Tryptophan + 0.133541 L-Tyrosine + 0.0968419 Undecaprenyl-diphospho-N-acetylmuramoyl-(N-acetylglucosamine)-L-ala-D-glu-meso-2,6-diaminopimeloyl-D-ala-D-ala + 0.139553 UTP + 0.409798 L-Valine + 0.000330231 Zinc => 52.2462 ADP + 52.2462 H+ + 52.242 Phosphate + 0.749462 Diphosphate